# Vigna mungo isolate Urdbean (part 2 of 2)

GT1+GT1
  V8G54_021690 (fragment) [WVZ08344.1]
  V8G54_004827 (fragment) [WVZ26283.1]
GT2
  V8G54_025881 [WVY99811.1]
  V8G54_003666 [WVZ25122.1]
  V8G54_012082 [WVZ14516.1]
  V8G54_018950 [WVZ05604.1]
  V8G54_035311 [WVY89797.1]
  V8G54_027285 [WVZ01216.1]
  V8G54_029713 [WVY97562.1]
  V8G54_029756 (fragment) [WVY97605.1]
  V8G54_008678 [WVZ21356.1]
  V8G54_025377 [WVY99307.1]
  V8G54_028844 [WVY96693.1]
  V8G54_001168 (fragment) [WVZ22624.1]
  V8G54_007319 (fragment) [WVZ19997.1]
  V8G54_033183 [WVY94095.1]
  V8G54_008083 [WVZ20761.1]
  V8G54_025083 (fragment) [WVZ04277.1]
  V8G54_024312 [WVZ03506.1]
  V8G54_001167 (fragment) [WVZ22623.1]
  V8G54_014568 [WVZ10038.1]
  V8G54_003798 (fragment) [WVZ25254.1]
  V8G54_025374 [WVY99304.1]
  V8G54_019723 [WVZ06377.1]
  V8G54_017691 [WVZ13161.1]
  V8G54_024132 (fragment) [WVZ03326.1]
  V8G54_023275 (fragment) [WVZ02469.1]
  V8G54_033181 [WVY94093.1]
  V8G54_000516 [WVZ21972.1]
  V8G54_017846 (fragment) [WVZ13316.1]
  V8G54_025850 (fragment) [WVY99780.1]
  V8G54_007545 [WVZ20223.1]
  V8G54_034186 (fragment) [WVY95098.1]
  V8G54_022838 [WVZ02032.1]
  V8G54_005775 [WVZ18453.1]
  V8G54_018439 [WVZ05093.1]
  V8G54_037302 [WVY91788.1]
  V8G54_007161 [WVZ19839.1]
  V8G54_006824 [WVZ19502.1]
  V8G54_025380 [WVY99310.1]
  V8G54_023271 (fragment) [WVZ02465.1]
  V8G54_015249 [WVZ10719.1]
  V8G54_030456 [WVY98305.1]
  V8G54_030332 [WVY98181.1]
  V8G54_003297 [WVZ24753.1]
  V8G54_025280 [WVZ04474.1]
  V8G54_036132 [WVY90618.1]
  V8G54_008308 [WVZ20986.1]
  V8G54_001760 (fragment) [WVZ23216.1]
  V8G54_012951 [WVZ15385.1]
  V8G54_033185 [WVY94097.1]
  V8G54_019904 (fragment) [WVZ06558.1]
  V8G54_033186 [WVY94098.1]
GT2+GT2
  V8G54_036134 (fragment) [WVY90620.1]
GT4
  V8G54_019646 [WVZ06300.1]
  V8G54_009654 [WVZ16672.1]
  V8G54_003242 [WVZ24698.1]
  V8G54_017233 [WVZ12703.1]
  V8G54_034736 [WVY89222.1]
  V8G54_005954 [WVZ18632.1]
  V8G54_010115 [WVZ17133.1]
  V8G54_026349 [WVZ00280.1]
  V8G54_025614 [WVY99544.1]
  V8G54_021452 (fragment) [WVZ08106.1]
  V8G54_027411 [WVZ01342.1]
  V8G54_001252 (fragment) [WVZ22708.1]
  V8G54_030170 [WVY98019.1]
  V8G54_010256 (fragment) [WVZ17274.1]
  V8G54_019910 [WVZ06564.1]
  V8G54_014608 [WVZ10078.1]
  V8G54_035005 [WVY89491.1]
  V8G54_002428 [WVZ23884.1]
  V8G54_032304 [WVY93216.1]
  V8G54_033935 [WVY94847.1]
  V8G54_026904 [WVZ00835.1]
  V8G54_018426 [WVZ05080.1]
  V8G54_008067 [WVZ20745.1]
  V8G54_001254 (fragment) [WVZ22710.1]
  V8G54_012253 [WVZ14687.1]
  V8G54_025679 [WVY99609.1]
GT5
  V8G54_017773 [WVZ13243.1]
  V8G54_012913 (fragment) [WVZ15347.1]
  V8G54_009698 [WVZ16716.1]
  V8G54_003772 [WVZ25228.1]
  V8G54_018671 [WVZ05325.1]
  V8G54_029360 [WVY97209.1]
  V8G54_008358 [WVZ21036.1]
GT8
  V8G54_011592 [WVZ14026.1]
  V8G54_012226 [WVZ14660.1]
  V8G54_018445 [WVZ05099.1]
  V8G54_028127 [WVY95976.1]
  V8G54_026121 (fragment) [WVZ00052.1]
  V8G54_002869 [WVZ24325.1]
  V8G54_036432 [WVY90918.1]
  V8G54_035353 [WVY89839.1]
  V8G54_019881 [WVZ06535.1]
  V8G54_033240 (fragment) [WVY94152.1]
  V8G54_032657 (fragment) [WVY93569.1]
  V8G54_013122 (fragment) [WVZ15556.1]
  V8G54_023468 [WVZ02662.1]
  V8G54_029234 (fragment) [WVY97083.1]
  V8G54_010222 [WVZ17240.1]
  V8G54_006313 [WVZ18991.1]
  V8G54_023984 [WVZ03178.1]
  V8G54_022327 [WVZ08981.1]
  V8G54_020525 [WVZ07179.1]
  V8G54_035500 [WVY89986.1]
  V8G54_020117 [WVZ06771.1]
  V8G54_017984 [WVZ04638.1]
  V8G54_015568 [WVZ11038.1]
  V8G54_035911 [WVY90397.1]
  V8G54_025602 [WVY99532.1]
  V8G54_015059 [WVZ10529.1]
  V8G54_032218 (fragment) [WVY93130.1]
  V8G54_005861 [WVZ18539.1]
  V8G54_028441 [WVY96290.1]
  V8G54_017492 (fragment) [WVZ12962.1]
  V8G54_003066 (fragment) [WVZ24522.1]
  V8G54_019766 [WVZ06420.1]
  V8G54_028322 (fragment) [WVY96171.1]
  V8G54_011608 [WVZ14042.1]
  V8G54_028500 [WVY96349.1]
  V8G54_017110 [WVZ12580.1]
  V8G54_037702 [WVY92188.1]
  V8G54_002631 [WVZ24087.1]
  V8G54_029993 [WVY97842.1]
  V8G54_021398 [WVZ08052.1]
  V8G54_034369 [WVY95281.1]
  V8G54_014540 (fragment) [WVZ10010.1]
  V8G54_007454 [WVZ20132.1]
  V8G54_007915 (fragment) [WVZ20593.1]
  V8G54_014685 [WVZ10155.1]
  V8G54_006829 [WVZ19507.1]
  V8G54_015348 [WVZ10818.1]
GT10
  V8G54_029479 [WVY97328.1]
  V8G54_001331 (fragment) [WVZ22787.1]
GT13
  V8G54_007453 (fragment) [WVZ20131.1]
  V8G54_007452 (fragment) [WVZ20130.1]
GT14
  V8G54_017841 (fragment) [WVZ13311.1]
  V8G54_009242 (fragment) [WVZ16260.1]
  V8G54_037095 [WVY91581.1]
  V8G54_029223 (fragment) [WVY97072.1]
  V8G54_008810 (fragment) [WVZ21488.1]
  V8G54_014614 [WVZ10084.1]
  V8G54_029591 [WVY97440.1]
  V8G54_012188 (fragment) [WVZ14622.1]
  V8G54_020126 [WVZ06780.1]
  V8G54_029222 (fragment) [WVY97071.1]
  V8G54_023993 [WVZ03187.1]
  V8G54_012763 [WVZ15197.1]
  V8G54_009243 (fragment) [WVZ16261.1]
  V8G54_025963 (fragment) [WVY99893.1]
  V8G54_025964 (fragment) [WVY99894.1]
  V8G54_020833 (fragment) [WVZ07487.1]
  V8G54_022717 [WVZ01911.1]
  V8G54_000367 (fragment) [WVZ21823.1]
  V8G54_017842 (fragment) [WVZ13312.1]
GT16
  V8G54_031082 [WVY98931.1]
GT17
  V8G54_004717 [WVZ26173.1]
  V8G54_012227 [WVZ14661.1]
  V8G54_015950 [WVZ11420.1]
  V8G54_019531 [WVZ06185.1]
GT19
  V8G54_023327 [WVZ02521.1]
GT20
  V8G54_014445 [WVZ09915.1]
  V8G54_028994 [WVY96843.1]
  V8G54_024084 (fragment) [WVZ03278.1]
  V8G54_024468 [WVZ03662.1]
  V8G54_015879 [WVZ11349.1]
  V8G54_004378 [WVZ25834.1]
  V8G54_017370 [WVZ12840.1]
  V8G54_026086 [WVZ00017.1]
  V8G54_024654 (fragment) [WVZ03848.1]
  V8G54_008169 [WVZ20847.1]
  V8G54_003275 (fragment) [WVZ24731.1]
GT21
  V8G54_012553 [WVZ14987.1]
  V8G54_004883 [WVZ26339.1]
GT22
  V8G54_017443 [WVZ12913.1]
  V8G54_026840 (fragment) [WVZ00771.1]
  V8G54_026839 (fragment) [WVZ00770.1]
  V8G54_009960 [WVZ16978.1]
GT24
  V8G54_033581 (fragment) [WVY94493.1]
GT28
  V8G54_037623 [WVY92109.1]
  V8G54_004464 [WVZ25920.1]
  V8G54_013754 [WVZ09224.1]
  V8G54_005036 (fragment) [WVZ26492.1]
GT29
  V8G54_003352 [WVZ24808.1]
  V8G54_036904 [WVY91390.1]
  V8G54_018755 [WVZ05409.1]
  V8G54_023235 [WVZ02429.1]
GT30
  V8G54_030324 [WVY98173.1]
GT31
  V8G54_014712 [WVZ10182.1]
  V8G54_026832 [WVZ00763.1]
  V8G54_025745 [WVY99675.1]
  V8G54_012722 [WVZ15156.1]
  V8G54_017955 [WVZ04609.1]
  V8G54_036514 (fragment) [WVY91000.1]
  V8G54_015157 (fragment) [WVZ10627.1]
  V8G54_022993 [WVZ02187.1]
  V8G54_009286 [WVZ16304.1]
  V8G54_023065 [WVZ02259.1]
  V8G54_004413 [WVZ25869.1]
  V8G54_032010 [WVY92922.1]
  V8G54_005981 (fragment) [WVZ18659.1]
  V8G54_023076 [WVZ02270.1]
  V8G54_035060 [WVY89546.1]
  V8G54_003631 (fragment) [WVZ25087.1]
  V8G54_002435 (fragment) [WVZ23891.1]
  V8G54_017168 [WVZ12638.1]
  V8G54_015191 (fragment) [WVZ10661.1]
  V8G54_022156 [WVZ08810.1]
  V8G54_007940 [WVZ20618.1]
  V8G54_018657 [WVZ05311.1]
  V8G54_027352 [WVZ01283.1]
  V8G54_026000 [WVY99930.1]
  V8G54_014004 [WVZ09474.1]
  V8G54_006606 [WVZ19284.1]
  V8G54_016414 [WVZ11884.1]
  V8G54_017175 [WVZ12645.1]
  V8G54_014563 (fragment) [WVZ10033.1]
  V8G54_016187 [WVZ11657.1]
  V8G54_025744 [WVY99674.1]
  V8G54_017017 [WVZ12487.1]
  V8G54_014489 [WVZ09959.1]
  V8G54_000827 (fragment) [WVZ22283.1]
GT31+GT31
  V8G54_024456 [WVZ03650.1]
GT32
  V8G54_020150 [WVZ06804.1]
  V8G54_032277 [WVY93189.1]
GT33
  V8G54_025896 [WVY99826.1]
GT34
  V8G54_019727 [WVZ06381.1]
  V8G54_015432 [WVZ10902.1]
  V8G54_005286 [WVZ17964.1]
GT35
  V8G54_001286 [WVZ22742.1]
  V8G54_033311 [WVY94223.1]
  V8G54_032492 [WVY93404.1]
  V8G54_012027 (fragment) [WVZ14461.1]
  V8G54_013340 (fragment) [WVZ15774.1]
GT37
  V8G54_017484 [WVZ12954.1]
  V8G54_026408 [WVZ00339.1]
  V8G54_008445 [WVZ21123.1]
GT37+GT37+GT37
  V8G54_026410 [WVZ00341.1]
GT41
  V8G54_027971 [WVY95820.1]
GT43
  V8G54_007193 [WVZ19871.1]
  V8G54_005927 [WVZ18605.1]
  V8G54_015527 [WVZ10997.1]
  V8G54_004576 [WVZ26032.1]
  V8G54_022428 (fragment) [WVZ09082.1]
GT47
  V8G54_005816 [WVZ18494.1]
  V8G54_018045 (fragment) [WVZ04699.1]
  V8G54_013077 [WVZ15511.1]
  V8G54_005144 [WVZ26600.1]
  V8G54_023213 [WVZ02407.1]
  V8G54_029986 [WVY97835.1]
  V8G54_005815 [WVZ18493.1]
  V8G54_014856 [WVZ10326.1]
  V8G54_021014 [WVZ07668.1]
  V8G54_009021 [WVZ21699.1]
  V8G54_027779 [WVY95628.1]
  V8G54_030370 [WVY98219.1]
  V8G54_014857 [WVZ10327.1]
  V8G54_015152 (fragment) [WVZ10622.1]
  V8G54_006783 [WVZ19461.1]
  V8G54_019752 [WVZ06406.1]
  V8G54_001862 [WVZ23318.1]
  V8G54_005919 [WVZ18597.1]
  V8G54_014292 [WVZ09762.1]
  V8G54_034515 (fragment) [WVY95427.1]
  V8G54_025627 [WVY99557.1]
  V8G54_000292 [WVZ21748.1]
  V8G54_017261 [WVZ12731.1]
  V8G54_002623 [WVZ24079.1]
  V8G54_029064 [WVY96913.1]
  V8G54_016254 [WVZ11724.1]
  V8G54_014394 [WVZ09864.1]
  V8G54_024637 [WVZ03831.1]
  V8G54_035058 [WVY89544.1]
  V8G54_002294 [WVZ23750.1]
  V8G54_013010 (fragment) [WVZ15444.1]
  V8G54_033255 (fragment) [WVY94167.1]
  V8G54_033932 (fragment) [WVY94844.1]
  V8G54_035919 [WVY90405.1]
  V8G54_020518 [WVZ07172.1]
  V8G54_002935 [WVZ24391.1]
  V8G54_001869 (fragment) [WVZ23325.1]
  V8G54_018488 [WVZ05142.1]
  V8G54_021185 (fragment) [WVZ07839.1]
  V8G54_012052 (fragment) [WVZ14486.1]
  V8G54_029306 (fragment) [WVY97155.1]
GT47+GT47
  V8G54_014858 (fragment) [WVZ10328.1]
GT48
  V8G54_034648 [WVY95560.1]
  V8G54_034529 [WVY95441.1]
  V8G54_020616 (fragment) [WVZ07270.1]
  V8G54_012441 (fragment) [WVZ14875.1]
  V8G54_027147 (fragment) [WVZ01078.1]
  V8G54_013713 (fragment) [WVZ09183.1]
  V8G54_004014 [WVZ25470.1]
  V8G54_006298 [WVZ18976.1]
  V8G54_034524 [WVY95436.1]
  V8G54_020072 (fragment) [WVZ06726.1]
  V8G54_005767 [WVZ18445.1]
  V8G54_027494 [WVZ01425.1]
  V8G54_020073 (fragment) [WVZ06727.1]
  V8G54_021735 (fragment) [WVZ08389.1]
  V8G54_023371 (fragment) [WVZ02565.1]
  V8G54_013714 (fragment) [WVZ09184.1]
  V8G54_025575 [WVY99505.1]
  V8G54_024626 [WVZ03820.1]
  V8G54_033933 (fragment) [WVY94845.1]
GT50
  V8G54_027044 [WVZ00975.1]
GT57
  V8G54_027810 [WVY95659.1]
  V8G54_022795 (fragment) [WVZ01989.1]
GT59
  V8G54_019472 (fragment) [WVZ06126.1]
GT61
  V8G54_019113 [WVZ05767.1]
  V8G54_032502 [WVY93414.1]
  V8G54_017065 [WVZ12535.1]
  V8G54_017068 [WVZ12538.1]
  V8G54_001473 [WVZ22929.1]
GT64
  V8G54_029839 [WVY97688.1]
  V8G54_036975 (fragment) [WVY91461.1]
  V8G54_000416 [WVZ21872.1]
  V8G54_011727 [WVZ14161.1]
GT66
  V8G54_012132 (fragment) [WVZ14566.1]
  V8G54_013081 (fragment) [WVZ15515.1]
GT75
  V8G54_006315 [WVZ18993.1]
  V8G54_029735 [WVY97584.1]
  V8G54_014329 [WVZ09799.1]
  V8G54_019636 [WVZ06290.1]
  V8G54_018085 [WVZ04739.1]
  V8G54_012559 (fragment) [WVZ14993.1]
GT76
  V8G54_004726 [WVZ26182.1]
GT77
  V8G54_003097 [WVZ24553.1]
  V8G54_009478 [WVZ16496.1]
  V8G54_004700 [WVZ26156.1]
  V8G54_000864 (fragment) [WVZ22320.1]
  V8G54_035446 [WVY89932.1]
  V8G54_015164 [WVZ10634.1]
  V8G54_005251 [WVZ26707.1]
  V8G54_020182 [WVZ06836.1]
  V8G54_030943 [WVY98792.1]
  V8G54_011275 [WVZ13709.1]
  V8G54_030913 [WVY98762.1]
  V8G54_025309 [WVZ04503.1]
  V8G54_009476 [WVZ16494.1]
  V8G54_014273 [WVZ09743.1]
GT77+GT77
  V8G54_013191 (fragment) [WVZ15625.1]
GT95
  V8G54_024733 [WVZ03927.1]
  V8G54_033015 [WVY93927.1]
  V8G54_034900 [WVY89386.1]
  V8G54_036961 [WVY91447.1]
GT96
  V8G54_019448 (fragment) [WVZ06102.1]
  V8G54_011626 (fragment) [WVZ14060.1]
  V8G54_012669 (fragment) [WVZ15103.1]
  V8G54_011627 (fragment) [WVZ14061.1]
  V8G54_012670 (fragment) [WVZ15104.1]
  V8G54_011624 (fragment) [WVZ14058.1]
GT96+GT96
  V8G54_019447 (fragment) [WVZ06101.1]
GT106
  V8G54_013260 [WVZ15694.1]
  V8G54_013716 [WVZ09186.1]
  V8G54_007163 [WVZ19841.1]
  V8G54_035963 [WVY90449.1]
  V8G54_037397 [WVY91883.1]
  V8G54_027223 [WVZ01154.1]
  V8G54_021973 [WVZ08627.1]
  V8G54_026607 [WVZ00538.1]
  V8G54_005857 (fragment) [WVZ18535.1]
  V8G54_005072 (fragment) [WVZ26528.1]
  V8G54_004163 [WVZ25619.1]
  V8G54_037826 (fragment) [WVY92312.1]
  V8G54_002492 (fragment) [WVZ23948.1]
  V8G54_008888 [WVZ21566.1]
  V8G54_015507 [WVZ10977.1]
  V8G54_021258 (fragment) [WVZ07912.1]
  V8G54_014340 (fragment) [WVZ09810.1]
  V8G54_014675 [WVZ10145.1]
  V8G54_037499 [WVY91985.1]
  V8G54_023857 [WVZ03051.1]
  V8G54_006379 (fragment) [WVZ19057.1]
  V8G54_010619 [WVZ17637.1]
  V8G54_017909 [WVZ04563.1]
  V8G54_031528 [WVY92440.1]
  V8G54_006173 [WVZ18851.1]
  V8G54_016729 [WVZ12199.1]
  V8G54_006717 [WVZ19395.1]
  V8G54_028302 [WVY96151.1]
  V8G54_008421 [WVZ21099.1]
  V8G54_014337 (fragment) [WVZ09807.1]
  V8G54_002968 [WVZ24424.1]
  V8G54_027376 [WVZ01307.1]
  V8G54_036530 [WVY91016.1]
GT116
  V8G54_032648 [WVY93560.1]
  V8G54_034548 (fragment) [WVY95460.1]
  V8G54_028483 [WVY96332.1]
  V8G54_001406 [WVZ22862.1]
  V8G54_030203 (fragment) [WVY98052.1]
  V8G54_027462 (fragment) [WVZ01393.1]
  V8G54_027464 (fragment) [WVZ01395.1]
  V8G54_002694 (fragment) [WVZ24150.1]
  V8G54_001535 [WVZ22991.1]
  V8G54_027463 (fragment) [WVZ01394.1]
  V8G54_004533 (fragment) [WVZ25989.1]
  V8G54_034550 (fragment) [WVY95462.1]
  V8G54_037345 [WVY91831.1]
GTnc
  V8G54_013052 (fragment) [WVZ15486.1]
  V8G54_004531 (fragment) [WVZ25987.1]
  V8G54_025379 [WVY99309.1]
  V8G54_005424 [WVZ18102.1]
  V8G54_027591 [WVZ01522.1]
  V8G54_030810 [WVY98659.1]
  V8G54_008720 [WVZ21398.1]
  V8G54_030010 [WVY97859.1]
  V8G54_009811 [WVZ16829.1]
  V8G54_033915 [WVY94827.1]
  V8G54_003376 [WVZ24832.1]
  V8G54_016267 [WVZ11737.1]
PL1
  V8G54_008973 [WVZ21651.1]
  V8G54_003551 [WVZ25007.1]
  V8G54_012896 [WVZ15330.1]
  V8G54_030081 [WVY97930.1]
  V8G54_018506 [WVZ05160.1]
  V8G54_011509 [WVZ13943.1]
  V8G54_013226 [WVZ15660.1]
  V8G54_032587 [WVY93499.1]
  V8G54_029463 (fragment) [WVY97312.1]
  V8G54_017189 [WVZ12659.1]
  V8G54_012893 [WVZ15327.1]
  V8G54_012897 (fragment) [WVZ15331.1]
  V8G54_013014 (fragment) [WVZ15448.1]
  V8G54_029588 [WVY97437.1]
  V8G54_031785 [WVY92697.1]
  V8G54_015386 [WVZ10856.1]
  V8G54_012895 [WVZ15329.1]
  V8G54_020673 [WVZ07327.1]
  V8G54_025175 [WVZ04369.1]
  V8G54_000499 [WVZ21955.1]
  V8G54_014416 [WVZ09886.1]
  V8G54_019157 [WVZ05811.1]
  V8G54_032585 [WVY93497.1]
  V8G54_021649 [WVZ08303.1]
  V8G54_011511 [WVZ13945.1]
  V8G54_015490 [WVZ10960.1]
  V8G54_007401 [WVZ20079.1]
  V8G54_029464 (fragment) [WVY97313.1]
  V8G54_011182 (fragment) [WVZ13616.1]
  V8G54_032589 [WVY93501.1]
  V8G54_011506 [WVZ13940.1]
  V8G54_031106 [WVY98955.1]
  V8G54_020670 [WVZ07324.1]
PL4
  V8G54_016030 [WVZ11500.1]
  V8G54_016031 [WVZ11501.1]
  V8G54_001481 [WVZ22937.1]
  V8G54_001480 [WVZ22936.1]
  V8G54_006951 [WVZ19629.1]
  V8G54_016149 [WVZ11619.1]
  V8G54_034716 (fragment) [WVY89202.1]
PL4+PL4
  V8G54_006948 (fragment) [WVZ19626.1]
CE8
  V8G54_026690 (fragment) [WVZ00621.1]
  V8G54_014922 (fragment) [WVZ10392.1]
  V8G54_019250 [WVZ05904.1]
  V8G54_029489 [WVY97338.1]
  V8G54_016177 [WVZ11647.1]
  V8G54_013545 (fragment) [WVZ15979.1]
  V8G54_034663 [WVY89149.1]
  V8G54_007374 [WVZ20052.1]
  V8G54_030424 [WVY98273.1]
  V8G54_026916 [WVZ00847.1]
  V8G54_035197 (fragment) [WVY89683.1]
  V8G54_001677 [WVZ23133.1]
  V8G54_000697 [WVZ22153.1]
  V8G54_029488 [WVY97337.1]
  V8G54_037588 (fragment) [WVY92074.1]
  V8G54_035581 (fragment) [WVY90067.1]
  V8G54_030415 [WVY98264.1]
  V8G54_007371 [WVZ20049.1]
  V8G54_023158 (fragment) [WVZ02352.1]
  V8G54_034376 (fragment) [WVY95288.1]
  V8G54_035196 [WVY89682.1]
  V8G54_027226 [WVZ01157.1]
  V8G54_003063 [WVZ24519.1]
  V8G54_014135 (fragment) [WVZ09605.1]
  V8G54_014924 [WVZ10394.1]
  V8G54_021694 [WVZ08348.1]
  V8G54_019357 [WVZ06011.1]
  V8G54_007370 [WVZ20048.1]
  V8G54_023157 [WVZ02351.1]
  V8G54_010495 [WVZ17513.1]
  V8G54_007366 [WVZ20044.1]
  V8G54_005456 [WVZ18134.1]
  V8G54_016179 [WVZ11649.1]
  V8G54_011331 (fragment) [WVZ13765.1]
  V8G54_019824 [WVZ06478.1]
  V8G54_025707 [WVY99637.1]
  V8G54_026080 (fragment) [WVZ00011.1]
  V8G54_030484 [WVY98333.1]
  V8G54_017232 [WVZ12702.1]
  V8G54_030423 [WVY98272.1]
  V8G54_029663 [WVY97512.1]
  V8G54_026064 (fragment) [WVY99994.1]
  V8G54_011338 [WVZ13772.1]
  V8G54_036418 [WVY90904.1]
  V8G54_034377 [WVY95289.1]
  V8G54_017923 (fragment) [WVZ04577.1]
  V8G54_001028 [WVZ22484.1]
  V8G54_017148 (fragment) [WVZ12618.1]
  V8G54_034378 [WVY95290.1]
  V8G54_009327 [WVZ16345.1]
  V8G54_026689 (fragment) [WVZ00620.1]
  V8G54_029668 [WVY97517.1]
  V8G54_007369 (fragment) [WVZ20047.1]
  V8G54_011977 (fragment) [WVZ14411.1]
  V8G54_037591 (fragment) [WVY92077.1]
  V8G54_016603 [WVZ12073.1]
  V8G54_035582 [WVY90068.1]
  V8G54_019248 [WVZ05902.1]
  V8G54_007365 [WVZ20043.1]
  V8G54_025212 [WVZ04406.1]
  V8G54_026068 (fragment) [WVY99998.1]
  V8G54_009368 [WVZ16386.1]
  V8G54_026591 (fragment) [WVZ00522.1]
  V8G54_017124 (fragment) [WVZ12594.1]
  V8G54_005862 (fragment) [WVZ18540.1]
  V8G54_026691 [WVZ00622.1]
  V8G54_001591 [WVZ23047.1]
  V8G54_016178 (fragment) [WVZ11648.1]
  V8G54_029920 [WVY97769.1]
  V8G54_026917 [WVZ00848.1]
  V8G54_025708 [WVY99638.1]
  V8G54_023159 (fragment) [WVZ02353.1]
  V8G54_031337 (fragment) [WVY99186.1]
  V8G54_021132 (fragment) [WVZ07786.1]
  V8G54_006212 (fragment) [WVZ18890.1]
  V8G54_014925 [WVZ10395.1]
  V8G54_010140 (fragment) [WVZ17158.1]
  V8G54_017125 [WVZ12595.1]
  V8G54_010666 (fragment) [WVZ17684.1]
  V8G54_025706 [WVY99636.1]
  V8G54_019247 [WVZ05901.1]
  V8G54_001590 (fragment) [WVZ23046.1]
  V8G54_034656 [WVY89142.1]
  V8G54_008353 [WVZ21031.1]
  V8G54_026061 (fragment) [WVY99991.1]
  V8G54_016606 [WVZ12076.1]
  V8G54_010491 (fragment) [WVZ17509.1]
  V8G54_026067 (fragment) [WVY99997.1]
  V8G54_031884 [WVY92796.1]
  V8G54_016605 [WVZ12075.1]
  V8G54_026854 (fragment) [WVZ00785.1]
  V8G54_017921 [WVZ04575.1]
CE8+CE8
  V8G54_017924 [WVZ04578.1]
CE11
  V8G54_016119 (fragment) [WVZ11589.1]
CE13
  V8G54_001549 [WVZ23005.1]
  V8G54_018686 [WVZ05340.1]
  V8G54_015228 [WVZ10698.1]
  V8G54_019471 (fragment) [WVZ06125.1]
  V8G54_019473 (fragment) [WVZ06127.1]
  V8G54_031035 (fragment) [WVY98884.1]
  V8G54_030486 [WVY98335.1]
  V8G54_022114 (fragment) [WVZ08768.1]
  V8G54_028966 [WVY96815.1]
  V8G54_014646 [WVZ10116.1]
  V8G54_001551 [WVZ23007.1]
AA1
  V8G54_036932 [WVY91418.1]
  V8G54_011965 [WVZ14399.1]
  V8G54_030408 [WVY98257.1]
  V8G54_010593 [WVZ17611.1]
  V8G54_010583 [WVZ17601.1]
  V8G54_010792 [WVZ17810.1]
  V8G54_019476 [WVZ06130.1]
  V8G54_031977 (fragment) [WVY92889.1]
  V8G54_017382 [WVZ12852.1]
  V8G54_033169 (fragment) [WVY94081.1]
  V8G54_021678 [WVZ08332.1]
  V8G54_024686 [WVZ03880.1]
  V8G54_018422 [WVZ05076.1]
  V8G54_009546 (fragment) [WVZ16564.1]
  V8G54_018060 [WVZ04714.1]
  V8G54_010588 [WVZ17606.1]
  V8G54_022261 [WVZ08915.1]
  V8G54_030413 [WVY98262.1]
  V8G54_019178 [WVZ05832.1]
  V8G54_036630 [WVY91116.1]
  V8G54_022316 [WVZ08970.1]
  V8G54_034702 (fragment) [WVY89188.1]
  V8G54_027210 [WVZ01141.1]
  V8G54_011962 [WVZ14396.1]
  V8G54_031370 (fragment) [WVY99219.1]
  V8G54_017377 [WVZ12847.1]
  V8G54_021679 (fragment) [WVZ08333.1]
  V8G54_036074 (fragment) [WVY90560.1]
AA2
  V8G54_007713 [WVZ20391.1]
  V8G54_008510 [WVZ21188.1]
  V8G54_024593 [WVZ03787.1]
  V8G54_016150 [WVZ11620.1]
  V8G54_015026 [WVZ10496.1]
  V8G54_024236 [WVZ03430.1]
AA3
  V8G54_017179 [WVZ12649.1]
  V8G54_017293 [WVZ12763.1]
  V8G54_000949 [WVZ22405.1]
  V8G54_026806 [WVZ00737.1]
  V8G54_002730 [WVZ24186.1]
AA5
  V8G54_011757 [WVZ14191.1]
  V8G54_037008 (fragment) [WVY91494.1]
  V8G54_004062 [WVZ25518.1]
  V8G54_032030 (fragment) [WVY92942.1]
  V8G54_008898 [WVZ21576.1]
  V8G54_006689 [WVZ19367.1]
  V8G54_006690 [WVZ19368.1]
  V8G54_014412 [WVZ09882.1]
  V8G54_010232 [WVZ17250.1]
AA6
  V8G54_002300 [WVZ23756.1]
  V8G54_035777 (fragment) [WVY90263.1]
  V8G54_025311 [WVZ04505.1]
  V8G54_014515 [WVZ09985.1]
  V8G54_026449 (fragment) [WVZ00380.1]
  V8G54_023881 (fragment) [WVZ03075.1]
  V8G54_033319 [WVY94231.1]
  V8G54_037475 [WVY91961.1]
AAnc
  V8G54_017998 (fragment) [WVZ04652.1]
  V8G54_034153 [WVY95065.1]
  V8G54_005159 [WVZ26615.1]
  V8G54_037852 [WVY89050.1]
  V8G54_037521 [WVY92007.1]
  V8G54_023969 [WVZ03163.1]
  V8G54_017993 [WVZ04647.1]
  V8G54_003791 [WVZ25247.1]
  V8G54_034154 [WVY95066.1]
  V8G54_007312 [WVZ19990.1]
  V8G54_036749 [WVY91235.1]
  V8G54_017674 [WVZ13144.1]
  V8G54_034878 (fragment) [WVY89364.1]
  V8G54_028751 [WVY96600.1]
  V8G54_030491 [WVY98340.1]
  V8G54_023302 [WVZ02496.1]
  V8G54_036750 (fragment) [WVY91236.1]
  V8G54_022650 [WVZ01844.1]
  V8G54_029745 [WVY97594.1]
CBM18
  V8G54_034064 [WVY94976.1]
CBM18+GH19
  V8G54_001644 [WVZ23100.1]
  V8G54_004490 [WVZ25946.1]
  V8G54_025720 [WVY99650.1]
  V8G54_001643 (fragment) [WVZ23099.1]
CBM20
  V8G54_031729 [WVY92641.1]
  V8G54_020152 [WVZ06806.1]
  V8G54_009148 [WVZ16166.1]
CBM20+CBM20+GH77
  V8G54_022019 [WVZ08673.1]
CBM43
  V8G54_007596 [WVZ20274.1]
  V8G54_034157 [WVY95069.1]
  V8G54_017596 [WVZ13066.1]
  V8G54_016425 [WVZ11895.1]
  V8G54_018549 [WVZ05203.1]
  V8G54_002589 [WVZ24045.1]
  V8G54_000414 [WVZ21870.1]
  V8G54_026151 [WVZ00082.1]
  V8G54_003027 [WVZ24483.1]
  V8G54_027292 [WVZ01223.1]
  V8G54_025501 [WVY99431.1]
  V8G54_001892 [WVZ23348.1]
  V8G54_029789 [WVY97638.1]
  V8G54_018186 [WVZ04840.1]
  V8G54_035756 (fragment) [WVY90242.1]
  V8G54_033854 (fragment) [WVY94766.1]
  V8G54_035210 [WVY89696.1]
  V8G54_014697 [WVZ10167.1]
  V8G54_025011 [WVZ04205.1]
  V8G54_003778 [WVZ25234.1]
  V8G54_008575 [WVZ21253.1]
CBM45+CBM45
  V8G54_002854 [WVZ24310.1]
CBM45+CBM45+GH13
  V8G54_017084 [WVZ12554.1]
  V8G54_000497 (fragment) [WVZ21953.1]
CBM48
  V8G54_019658 [WVZ06312.1]
  V8G54_017460 [WVZ12930.1]
  V8G54_032076 [WVY92988.1]
  V8G54_008637 [WVZ21315.1]
  V8G54_014197 [WVZ09667.1]
  V8G54_029580 [WVY97429.1]
  V8G54_029833 [WVY97682.1]
  V8G54_035534 [WVY90020.1]
  V8G54_036237 [WVY90723.1]
  V8G54_028745 [WVY96594.1]
  V8G54_015635 [WVZ11105.1]
  V8G54_032696 [WVY93608.1]
CBM48+GH13
  V8G54_019179 [WVZ05833.1]
  V8G54_021327 [WVZ07981.1]
  V8G54_007262 (fragment) [WVZ19940.1]
  V8G54_002987 [WVZ24443.1]
  V8G54_006373 [WVZ19051.1]
CBM50
  V8G54_027312 [WVZ01243.1]
  V8G54_037701 [WVY92187.1]
  V8G54_015624 [WVZ11094.1]
  V8G54_011052 [WVZ13486.1]
  V8G54_037448 [WVY91934.1]
CBM50+CBM50
  V8G54_000320 [WVZ21776.1]
CBM53+CBM53+CBM53+GT5
  V8G54_033393 [WVY94305.1]
  V8G54_014481 [WVZ09951.1]
CBM95+GT92
  V8G54_001956 (fragment) [WVZ23412.1]
  V8G54_007223 [WVZ19901.1]
CBMnc
  V8G54_014039 [WVZ09509.1]
  V8G54_026743 [WVZ00674.1]
  V8G54_026741 [WVZ00672.1]
  V8G54_027082 [WVZ01013.1]
  V8G54_002489 [WVZ23945.1]
  V8G54_027083 [WVZ01014.1]
  V8G54_005239 [WVZ26695.1]
  V8G54_026736 (fragment) [WVZ00667.1]
  V8G54_033798 [WVY94710.1]
  V8G54_030678 [WVY98527.1]
  V8G54_027091 [WVZ01022.1]
  V8G54_019591 [WVZ06245.1]
  V8G54_016064 [WVZ11534.1]
  V8G54_037568 (fragment) [WVY92054.1]
  V8G54_015057 (fragment) [WVZ10527.1]
  V8G54_031889 [WVY92801.1]
  V8G54_027090 [WVZ01021.1]
CBMnc+CBMnc
  V8G54_025871 [WVY99801.1]
  V8G54_032047 [WVY92959.1]
  V8G54_020917 [WVZ07571.1]
CBMnc+CBMnc+CBMnc+GH10
  V8G54_008830 [WVZ21508.1]
  V8G54_036597 [WVY91083.1]
CBMnc+GH10
  V8G54_024181 [WVZ03375.1]
  V8G54_008829 [WVZ21507.1]
  V8G54_029442 [WVY97291.1]